Carbohydrate metabolism > sucrose metabolism
Saccharum spontaneum, MapMan bin assignment (PLAZA 5.0)

Identifier: 3.1
Parent bin: Carbohydrate metabolism
Child terms with annotated genes: Carbohydrate metabolism > sucrose metabolism > triose-phosphate translocation (6); Carbohydrate metabolism > sucrose metabolism > biosynthesis (53); Carbohydrate metabolism > sucrose metabolism > translocation (2); Carbohydrate metabolism > sucrose metabolism > degradation (99); Carbohydrate metabolism > sucrose metabolism > regulation of sucrose/starch partitioning (9)

Carbohydrate metabolism > sucrose metabolism > triose-phosphate translocation (6):
Sspon.03G0025310-1P, Sspon.03G0025310-3C, Sspon.03G0025310-4D, Sspon.03G0025310-2P, Sspon.03G0025310-2B, Sspon.03G0025310-1A

Carbohydrate metabolism > sucrose metabolism > biosynthesis (53):
Sspon.03G0028140-2C, Sspon.03G0020430-1A, Sspon.04G0016670-1A, Sspon.01G0029210-1A, Sspon.03G0028140-1B, Sspon.03G0020430-3C, Sspon.01G0028910-2B, Sspon.07G0026460-2C, Sspon.04G0016660-2T, Sspon.07G0007070-2B, Sspon.04G0011960-3C, Sspon.04G0016660-3C, Sspon.04G0016660-1P, Sspon.05G0016820-2C, Sspon.04G0016660-2B, Sspon.05G0016820-1A, Sspon.07G0026470-1B, Sspon.08G0006070-1A, Sspon.07G0002100-3C, Sspon.04G0016660-1T, Sspon.03G0020430-4D, Sspon.02G0008310-1T, Sspon.04G0011960-4D, Sspon.03G0028140-1P, Sspon.01G0029210-2P,
Sspon.07G0026460-3D, Sspon.07G0007070-1A, Sspon.07G0007070-4P, Sspon.03G0028140-3D, Sspon.08G0006060-2B, Sspon.05G0016820-3D, Sspon.04G0011960-1A, Sspon.07G0007070-3P, Sspon.08G0006070-2D, Sspon.07G0026460-1B, Sspon.07G0007070-1P, Sspon.07G0007070-4D, Sspon.08G0006060-3C, Sspon.04G0016660-1A, Sspon.04G0012290-2B, Sspon.04G0016660-3P, Sspon.07G0002100-1A, Sspon.04G0012290-3C, Sspon.02G0008310-2B, Sspon.04G0011960-2B, Sspon.01G0028910-1A, Sspon.04G0020320-2C, Sspon.04G0016660-4P, Sspon.04G0012290-1A, Sspon.07G0011480-1A,
Sspon.04G0020320-1A, Sspon.02G0008310-3D, Sspon.02G0008310-1A

Carbohydrate metabolism > sucrose metabolism > translocation (2):
Sspon.04G0021620-2P Sspon.04G0021620-1B

Carbohydrate metabolism > sucrose metabolism > degradation (99):
Sspon.03G0032830-1B Sspon.03G0007470-1A Sspon.05G0011870-2B Sspon.03G0007470-2D Sspon.05G0018260-4D Sspon.07G0011410-1T Sspon.06G0012930-1T Sspon.05G0011860-1A Sspon.04G0010760-2P Sspon.04G0020860-2C Sspon.03G0014890-1T Sspon.04G0010440-2B Sspon.04G0025700-1T Sspon.05G0011840-2B Sspon.07G0011410-1A Sspon.03G0026940-1B Sspon.03G0001350-1P Sspon.04G0019480-2C Sspon.08G0011020-3C Sspon.01G0009300-1A Sspon.08G0000390-2B Sspon.01G0011850-1P Sspon.03G0006720-2P Sspon.03G0006720-1A Sspon.04G0011120-3C
Sspon.04G0025700-1B Sspon.05G0018260-1A Sspon.05G0001850-2B Sspon.03G0039300-1C Sspon.01G0011850-1A Sspon.03G0001350-1A Sspon.08G0000390-3C Sspon.04G0019480-3D Sspon.03G0006720-3P Sspon.05G0011860-2D Sspon.05G0006310-2B Sspon.01G0011850-1T Sspon.04G0010760-4D Sspon.04G0011120-4D Sspon.05G0018260-3C Sspon.04G0010760-4P Sspon.05G0021840-1B Sspon.05G0006310-3C Sspon.06G0012930-2B Sspon.05G0006310-1A Sspon.03G0022770-1A Sspon.01G0009300-2B Sspon.04G0010760-1A Sspon.01G0011850-4D Sspon.04G0011120-1A
Sspon.03G0025770-1P Sspon.04G0010440-1A Sspon.01G0011850-2B Sspon.05G0001860-1A Sspon.08G0011020-1A Sspon.05G0006310-4D Sspon.08G0022540-3D Sspon.07G0011410-3D Sspon.03G0001350-3C Sspon.05G0018260-2B Sspon.05G0011870-1A Sspon.06G0012930-1A Sspon.04G0020860-1A Sspon.04G0025700-2C Sspon.04G0004560-2B Sspon.01G0009300-4D Sspon.03G0022770-3C Sspon.01G0011850-3C Sspon.03G0025770-2P Sspon.06G0012930-4D Sspon.03G0022770-2B Sspon.04G0010760-3C Sspon.01G0009300-3C Sspon.05G0011870-3C Sspon.03G0001350-2B
Sspon.03G0006720-2D Sspon.04G0004560-1A Sspon.04G0010440-3C Sspon.03G0026940-3D Sspon.03G0022770-4D Sspon.04G0010760-3P Sspon.03G0025770-3D Sspon.04G0010440-4D Sspon.08G0011020-2B Sspon.07G0011410-2B Sspon.03G0025760-1B Sspon.08G0022540-2C Sspon.07G0003920-2B Sspon.04G0010760-1P Sspon.03G0014890-2B Sspon.04G0019480-1A Sspon.04G0004560-3C Sspon.04G0010760-2B Sspon.03G0006720-1P Sspon.06G0012930-3C Sspon.08G0000390-1A Sspon.08G0011020-4D Sspon.08G0022540-1B Sspon.05G0011840-3C

Carbohydrate metabolism > sucrose metabolism > regulation of sucrose/starch partitioning (9):
Sspon.01G0052340-1C, Sspon.01G0052340-1P, Sspon.01G0052340-2D, Sspon.01G0058080-1D, Sspon.07G0012190-1A, Sspon.07G0012190-1P, Sspon.07G0012190-2B, Sspon.07G0012190-3C, Sspon.07G0012190-4D
